EMBL GEMs Nocardiopsis salina YIM 90010: Glycerophospholipid metabolism
Organism: Nocardiopsis salina YIM 90010
59 reactions and 20 genes.
The model file names no subsystems; reactions are grouped by the subsystem or pathway that their identifiers have in BiGG, VMH, KEGG or MetaCyc, so a group may be only a fragment of its pathway.

- Dodecanoyl-ACP (n-C12:0ACP) + H+ + Phosphate => Acyl carrier protein + Dodecanoly-phosphate (n-C12:0) in the cytosol. Acyl-(acyl carrier protein):phosphate acyltransferase (C12:0), encoded by WP_086002937.1.
- Dodecanoly-phosphate (n-C12:0) + H2O => Dodecanoate (n-C12:0) + 2 H+ + Phosphate in the cytosol. Acylphosphatase (C12:0), encoded by WP_017614729.1.
- 2-Acyl-sn-glycero-3-phosphoethanolamine (n-C12:0) + ATP + Dodecanoate (n-C12:0) => AMP + Phosphatidylethanolamine (didodecanoyl, n-C12:0) + Diphosphate in the cytosol. 2-acyl-glycerophospho-ethanolamine acyltransferase (n-C12:0), encoded by WP_017611587.1.
- 2-Acyl-sn-glycero-3-phosphoglycerol (n-C12:0) + ATP + Dodecanoate (n-C12:0) => AMP + Phosphatidylglycerol (didodecanoyl, n-C12:0) + Diphosphate in the cytosol. 2-acyl-glycerophospho-glycerol acyltransferase (n-C12:0), encoded by WP_017611587.1.
- H+ + Myristoyl-ACP (n-C14:0ACP) + Phosphate => Acyl carrier protein + Tetradecanoyl-phosphate (n-C14:0) in the cytosol. Acyl-(acyl carrier protein):phosphate acyltransferase (C14:0), encoded by WP_086002937.1.
- H2O + Tetradecanoyl-phosphate (n-C14:0) => 2 H+ + Phosphate + Tetradecanoate (n-C14:0) in the cytosol. Acylphosphatase (C14:0), encoded by WP_017614729.1.
- 2-Acyl-sn-glycero-3-phosphoethanolamine (n-C14:0) + ATP + Tetradecanoate (n-C14:0) => AMP + Phosphatidylethanolamine (ditetradecanoyl, n-C14:0) + Diphosphate in the cytosol. 2-acyl-glycerophospho-ethanolamine acyltransferase (n-C14:0), encoded by WP_017611587.1.
- 2-Acyl-sn-glycero-3-phosphoglycerol (n-C14:0) + ATP + Tetradecanoate (n-C14:0) => AMP + Phosphatidylglycerol (ditetradecanoyl, n-C14:0) + Diphosphate in the cytosol. 2-acyl-glycerophospho-glycerol acyltransferase (n-C14:0), encoded by WP_017611587.1.
- H+ + Phosphate + Cis-tetradec-7-enoyl-[acyl-carrier protein] (n-C14:1) => Acyl carrier protein + Tetradecanoyl-phosphate (n-C14:1) in the cytosol. Acyl-(acyl carrier protein):phosphate acyltransferase (C14:1), encoded by WP_086002937.1.
- H2O + Tetradecanoyl-phosphate (n-C14:1) => 2 H+ + Phosphate + Tetradecenoate (n-C14:1) in the cytosol. Acylphosphatase (C14:1), encoded by WP_017614729.1.
- 2-Acyl-sn-glycero-3-phosphoethanolamine (n-C14:1) + ATP + Tetradecenoate (n-C14:1) => AMP + Phosphatidylethanolamine (ditetradec-7-enoyl, n-C14:1) + Diphosphate in the cytosol. 2-acyl-glycerophospho-ethanolamine acyltransferase (n-C14:1), encoded by WP_017611587.1.
- 2-Acyl-sn-glycero-3-phosphoglycerol (n-C14:1) + ATP + Tetradecenoate (n-C14:1) => AMP + Phosphatidylglycerol (ditetradec-7-enoyl, n-C14:1) + Diphosphate in the cytosol. 2-acyl-glycerophospho-glycerol acyltransferase (n-C14:1), encoded by WP_017611587.1.
- H+ + Palmitoyl-ACP (n-C16:0ACP) + Phosphate => Acyl carrier protein + Hexadecanoyl-phosphate (n-C16:0) in the cytosol. Acyl-(acyl carrier protein):phosphate acyltransferase (C16:0), encoded by WP_086002937.1.
- Glycerol 3-phosphate + Hexadecanoyl-phosphate (n-C16:0) => 1-hexadecanoyl-sn-glycerol 3-phosphate + H+ + Phosphate in the cytosol. Acyl-phosphate:glycerol-3-phosphate acyltransferase (C16:0), no gene assigned.
- 1-hexadecanoyl-sn-glycerol 3-phosphate + Palmitoyl-ACP (n-C16:0ACP) => Acyl carrier protein + 1,2-dihexadecanoyl-sn-glycerol 3-phosphate in the cytosol. 1-hexadecanoyl-sn-glycerol 3-phosphate O-acyltransferase (n-C16:0) (EC 2.3.1.51), encoded by WP_040703663.1.
- CTP + H+ + 1,2-dihexadecanoyl-sn-glycerol 3-phosphate => CDP-1,2-dihexadecanoylglycerol + Diphosphate in the cytosol. CDP-diacylglycerol synthetase (n-C16:0) (EC 2.7.7.41), encoded by WP_017614699.1.
- CDP-1,2-dihexadecanoylglycerol + Myo-Inositol => CMP + H+ + Phosphatidyl 1D myo inositol in the cytosol. CDPPT160, encoded by WP_017612885.1.
- CDP-1,2-dihexadecanoylglycerol + Glycerol 3-phosphate => CMP + H+ + Phosphatidylglycerophosphate (dihexadecanoyl, n-C16:0) in the cytosol. Phosphatidylglycerol synthase (n-C16:0) (EC 2.7.8.5), encoded by WP_017611967.1 or WP_017612720.1.
- CDP-1,2-dihexadecanoylglycerol + L-Serine => CMP + H+ + Phosphatidylserine (dihexadecanoyl, n-C16:0) in the cytosol. Phosphatidylserine syntase (n-C16:0) (EC 2.7.8.8), no gene assigned.
- H+ + Phosphatidylserine (dihexadecanoyl, n-C16:0) => CO2 + Phosphatidylethanolamine (dihexadecanoyl, n-C16:0) in the cytosol. Phosphatidylserine decarboxylase (n-C16:0) (EC 4.1.1.65), no gene assigned.
- H2O + Hexadecanoyl-phosphate (n-C16:0) => 2 H+ + Hexadecanoate (n-C16:0) + Phosphate in the cytosol. Acylphosphatase (C16:0), encoded by WP_017614729.1.
- 2-Acyl-sn-glycero-3-phosphoethanolamine (n-C16:0) + ATP + Hexadecanoate (n-C16:0) => AMP + Phosphatidylethanolamine (dihexadecanoyl, n-C16:0) + Diphosphate in the cytosol. 2-acyl-glycerophospho-ethanolamine acyltransferase (n-C16:0) (EC 2.3.1.40), encoded by WP_017611587.1.
- 2-Acyl-sn-glycero-3-phosphoglycerol (n-C16:0) + ATP + Hexadecanoate (n-C16:0) => AMP + Phosphatidylglycerol (dihexadecanoyl, n-C16:0) + Diphosphate in the cytosol. 2-acyl-glycerophospho-glycerol acyltransferase (n-C16:0), encoded by WP_017611587.1.
- H+ + Cis-hexadec-9-enoyl-[acyl-carrier protein] (n-C16:1) + Phosphate => Acyl carrier protein + Hexadecanoyl-phosphate (n-C16:1) in the cytosol. Acyl-(acyl carrier protein):phosphate acyltransferase (C16:1), encoded by WP_086002937.1.
- H2O + Hexadecanoyl-phosphate (n-C16:1) => 2 H+ + Hexadecenoate (n-C16:1) + Phosphate in the cytosol. Acylphosphatase (C16:1), encoded by WP_017614729.1.
- 2-Acyl-sn-glycero-3-phosphoethanolamine (n-C16:1) + ATP + Hexadecenoate (n-C16:1) => AMP + Phosphatidylethanolamine (dihexadec-9enoyl, n-C16:1) + Diphosphate in the cytosol. 2-acyl-glycerophospho-ethanolamine acyltransferase (n-C16:1), encoded by WP_017611587.1.
- 2-Acyl-sn-glycero-3-phosphoglycerol (n-C16:1) + ATP + Hexadecenoate (n-C16:1) => AMP + Phosphatidylglycerol (dihexadec-9-enoyl, n-C16:1) + Diphosphate in the cytosol. 2-acyl-glycerophospho-glycerol acyltransferase (n-C16:1), encoded by WP_017611587.1.
- H+ + Octadecanoyl-ACP (n-C18:0ACP) + Phosphate => Acyl carrier protein + Octadecanoyl-phosphate (n-C18:0) in the cytosol. Acyl-(acyl carrier protein):phosphate acyltransferase (C18:0), encoded by WP_086002937.1.
- H2O + Octadecanoyl-phosphate (n-C18:0) => 2 H+ + Octadecanoate (n-C18:0) + Phosphate in the cytosol. Acylphosphatase (C18:0), encoded by WP_017614729.1.
- 2-Acyl-sn-glycero-3-phosphoethanolamine (n-C18:0) + ATP + Octadecanoate (n-C18:0) => AMP + Phosphatidylethanolamine (dioctadecanoyl, n-C18:0) + Diphosphate in the cytosol. 2-acyl-glycerophospho-ethanolamine acyltransferase (n-C18:0) (EC 2.3.1.40), encoded by WP_017611587.1.
- 2-Acyl-sn-glycero-3-phosphoglycerol (n-C18:0) + ATP + Octadecanoate (n-C18:0) => AMP + Phosphatidylglycerol (dioctadecanoyl, n-C18:0) + Diphosphate in the cytosol. 2-acyl-glycerophospho-glycerol acyltransferase (n-C18:0), encoded by WP_017611587.1.
- H+ + Cis-octadec-11-enoyl-[acyl-carrier protein] (n-C18:1) + Phosphate => Acyl carrier protein + Octadecanoyl-phosphate (n-C18:1) in the cytosol. Acyl-(acyl carrier protein):phosphate acyltransferase (C18:1), encoded by WP_086002937.1.
- H2O + Octadecanoyl-phosphate (n-C18:1) => 2 H+ + Octadecenoate (n-C18:1) + Phosphate in the cytosol. Acylphosphatase (C18:1), encoded by WP_017614729.1.
- 2-Acyl-sn-glycero-3-phosphoethanolamine (n-C18:1) + ATP + Octadecenoate (n-C18:1) => AMP + Phosphatidylethanolamine (dioctadec-11-enoyl, n-C18:1) + Diphosphate in the cytosol. 2-acyl-glycerophospho-ethanolamine acyltransferase (n-C18:1), encoded by WP_017611587.1.
- 2-Acyl-sn-glycero-3-phosphoglycerol (n-C18:1) + ATP + Octadecenoate (n-C18:1) => AMP + Phosphatidylglycerol (dioctadec-11-enoyl, n-C18:1) + Diphosphate in the cytosol. 2-acyl-glycerophospho-glycerol acyltransferase (n-C18:1), encoded by WP_017611587.1.
- Acetol + H+ + NADH => (R)-Propane-1,2-diol + NAD+ in the cytosol. Aldose reductase (acetol), encoded by WP_017613498.1.
- 1,2-Diacyl-sn-glycerol (dihexadecanoyl, n-C16:0) + ATP => ADP + H+ + 1,2-dihexadecanoyl-sn-glycerol 3-phosphate in the cytosol. Diacylglycerol kinase (n-C16:0) (EC 2.7.1.107), encoded by WP_017611708.1 or WP_017612193.1.
- 1,2-Diacyl-sn-glycerol (dihexadec-9-enoyl, n-C16:1) + ATP => ADP + H+ + 1,2-dihexadec-9-enoyl-sn-glycerol 3-phosphate in the cytosol. Diacylglycerol kinase (n-C16:1), encoded by WP_017612193.1.
- 2-Acyl-sn-glycero-3-phosphoethanolamine (n-C16:0) + H2O => Sn-Glycero-3-phosphoethanolamine + H+ + Hexadecanoate (n-C16:0) in the cytosol. Lysophospholipase L2 (2-acylglycerophosphoethanolamine, n-C16:0) (EC 3.1.1.5), encoded by WP_017612044.1.
- Sn-Glycero-3-phosphoethanolamine + H2O => Ethanolamine + Glycerol 3-phosphate + H+ in the cytosol. Glycerophosphodiester phosphodiesterase (Glycerophosphoethanolamine) (EC 3.1.4.46), encoded by WP_017612851.1 or WP_017613201.1 or WP_017615799.1 or WP_051050920.1.
- Glycerol 3-phosphate + NAD+ <=> Dihydroxyacetone phosphate + H+ + NADH in the cytosol. Glycerol-3-phosphate dehydrogenase (NAD) (EC 1.1.1.94), encoded by WP_017614424.1 or WP_017614749.1 or WP_017616523.1 or WP_026118761.1.
- 2-Acyl-sn-glycero-3-phosphoglycerol (n-C16:0) + H2O => Glycerophosphoglycerol + H+ + Hexadecanoate (n-C16:0) in the cytosol. Lysophospholipase L2 (2-acylglycerophosphoglycerol, n-C16:0), no gene assigned.
- Glycerophosphoglycerol + H2O => Glycerol + Glycerol 3-phosphate + H+ in the cytosol. Glycerophosphodiester phosphodiesterase (Glycerophosphoglycerol) (EC 3.1.4.46), encoded by WP_051050920.1.
- H2O + 1,2-dihexadec-9-enoyl-sn-glycerol 3-phosphate => 1,2-Diacyl-sn-glycerol (dihexadec-9-enoyl, n-C16:1) + Phosphate in the periplasm. Phosphatidate phosphatase (periplasmic, n-C16:1), no gene assigned.
- H2O + Phosphatidylglycerophosphate (dihexadecanoyl, n-C16:0) => Phosphatidylglycerol (dihexadecanoyl, n-C16:0) + Phosphate in the periplasm. Phosphatidylglycerol phosphate phosphatase (periplasm, n-C16:0) (EC 3.1.3.27), no gene assigned.
- H2O + Phosphatidylglycerol (dihexadecanoyl, n-C16:0) => 2-Acyl-sn-glycero-3-phosphoglycerol (n-C16:0) + H+ + Hexadecanoate (n-C16:0) in the periplasm. Phospholipase A1 (phosphatidylglycerol, n-C16:0) (periplasm), no gene assigned.
- H2O + Phosphatidylethanolamine (didodecanoyl, n-C12:0) => 2-Acyl-sn-glycero-3-phosphoethanolamine (n-C12:0) + Dodecanoate (n-C12:0) + H+ in the periplasm. Phospholipase A1 (phosphatidylethanolamine, n-C12:0) (periplasm), no gene assigned.
- H2O + Phosphatidylethanolamine (ditetradecanoyl, n-C14:0) => 2-Acyl-sn-glycero-3-phosphoethanolamine (n-C14:0) + H+ + Tetradecanoate (n-C14:0) in the periplasm. Phospholipase A1 (phosphatidylethanolamine, n-C14:0) (periplasm), no gene assigned.
- H2O + Phosphatidylethanolamine (ditetradec-7-enoyl, n-C14:1) => 2-Acyl-sn-glycero-3-phosphoethanolamine (n-C14:1) + H+ + Tetradecenoate (n-C14:1) in the periplasm. Phospholipase A1 (phosphatidylethanolamine, n-C14:1) (periplasm), no gene assigned.
- H2O + Phosphatidylethanolamine (dihexadecanoyl, n-C16:0) => 2-Acyl-sn-glycero-3-phosphoethanolamine (n-C16:0) + H+ + Hexadecanoate (n-C16:0) in the periplasm. Phospholipase A1 (phosphatidylethanolamine, n-C16:0) (periplasm) (EC 3.1.1.32), no gene assigned.
- H2O + Phosphatidylethanolamine (dihexadec-9enoyl, n-C16:1) => 2-Acyl-sn-glycero-3-phosphoethanolamine (n-C16:1) + H+ + Hexadecenoate (n-C16:1) in the periplasm. Phospholipase A1 (phosphatidylethanolamine, n-C16:1) (periplasm), no gene assigned.
- H2O + Phosphatidylethanolamine (dioctadecanoyl, n-C18:0) => 2-Acyl-sn-glycero-3-phosphoethanolamine (n-C18:0) + H+ + Octadecanoate (n-C18:0) in the periplasm. Phospholipase A1 (phosphatidylethanolamine, n-C18:0) (periplasm) (EC 3.1.1.32), no gene assigned.
- H2O + Phosphatidylethanolamine (dioctadec-11-enoyl, n-C18:1) => 2-Acyl-sn-glycero-3-phosphoethanolamine (n-C18:1) + H+ + Octadecenoate (n-C18:1) in the periplasm. Phospholipase A1 (phosphatidylethanolamine, n-C18:1) (periplasm), no gene assigned.
- H2O + Phosphatidylglycerol (didodecanoyl, n-C12:0) => 2-Acyl-sn-glycero-3-phosphoglycerol (n-C12:0) + Dodecanoate (n-C12:0) + H+ in the periplasm. Phospholipase A1 (phosphatidylglycerol, n-C12:0) (periplasm), no gene assigned.
- H2O + Phosphatidylglycerol (ditetradecanoyl, n-C14:0) => 2-Acyl-sn-glycero-3-phosphoglycerol (n-C14:0) + H+ + Tetradecanoate (n-C14:0) in the periplasm. Phospholipase A1 (phosphatidylglycerol, n-C14:0) (periplasm), no gene assigned.
- H2O + Phosphatidylglycerol (ditetradec-7-enoyl, n-C14:1) => 2-Acyl-sn-glycero-3-phosphoglycerol (n-C14:1) + H+ + Tetradecenoate (n-C14:1) in the periplasm. Phospholipase A1 (phosphatidylglycerol, n-C14:1) (periplasm), no gene assigned.
- H2O + Phosphatidylglycerol (dihexadec-9-enoyl, n-C16:1) => 2-Acyl-sn-glycero-3-phosphoglycerol (n-C16:1) + H+ + Hexadecenoate (n-C16:1) in the periplasm. Phospholipase A1 (phosphatidylglycerol, n-C16:1) (periplasm), no gene assigned.
- H2O + Phosphatidylglycerol (dioctadecanoyl, n-C18:0) => 2-Acyl-sn-glycero-3-phosphoglycerol (n-C18:0) + H+ + Octadecanoate (n-C18:0) in the periplasm. Phospholipase A1 (phosphatidylglycerol, n-C18:0) (periplasm), no gene assigned.
- H2O + Phosphatidylglycerol (dioctadec-11-enoyl, n-C18:1) => 2-Acyl-sn-glycero-3-phosphoglycerol (n-C18:1) + H+ + Octadecenoate (n-C18:1) in the periplasm. Phospholipase A1 (phosphatidylglycerol, n-C18:1) (periplasm), no gene assigned.